Organism: Acidisphaera rubrifaciens HS-AP3. Proteins placed by automatic annotation (unreviewed entries).

Sub-pathway: protein N(6)-(lipoyl)lysine from octanoyl-[acyl-carrier-protein]
Step 1 of 2: lipoyl(octanoyl) transferase (EC 2.3.1.181). Genes: lipB (Asru_0178_04, A0A0D6P6A1)
  octanoyl-[ACP] + L-lysyl-[protein] = N(6)-octanoyl-L-lysyl-[protein] + holo-[ACP] + H(+) [RHEA:17665]
Step 2 of 2: lipoyl synthase (EC 2.8.1.8). Genes: lipA (Asru_0705_02, A0A0D6P9B2)
  [[Fe-S] cluster scaffold protein carrying a second [4Fe-4S](2+) cluster] + N(6)-octanoyl-L-lysyl-[protein] + 2 oxidized [2Fe-2S]-[ferredoxin] + 2 S-adenosyl-L-methionine + 4 H(+) = [[Fe-S] cluster scaffold protein] + N(6)-[(R)-dihydrolipoyl]-L-lysyl-[protein] + 4 Fe(3+) + 2 hydrogen sulfide + 2 5'-deoxyadenosine + 2 L-methionine + 2 reduced [2Fe-2S]-[ferredoxin] [RHEA:16585]

Pathway: protein lipoylation via endogenous pathway (protein modification) in Acidisphaera rubrifaciens HS-AP3.
